Brevinema_sp__MAG_01__testmultiplegenomes_RAST_fbamodel_SEED_model (TheMEMOLab/SalmonMicrobialGenomeAtlas_SMGA): Vitamin B6 metabolism
Organism: Brevinema sp.
3 reactions and 2 genes.
The model file names no subsystems; reactions are grouped by the subsystem or pathway that their identifiers have in BiGG, VMH, KEGG or MetaCyc, so a group may be only a fragment of its pathway.

1. pyridoxine 5'-phosphate synthase, EC 2.6.99.2
   1-deoxy-D-xylulose5-phosphate + 3-Amino-2-oxopropyl phosphate => 2 H2O + Phosphate + H+ + Pyridoxine phosphate  (cytosol_0)
   Genes: Brevinema_sp._MAG_01__testmultiplegenomes.RAST.CDS.691

2. NAD-dependent threonine 4-phosphate dehydrogenase, EC 1.1.1.262
   NAD + 4-(Phosphonooxy)-threonine <=> NADH + H+ + 2-Amino-3-oxo-4-phosphonooxybutyrate  (cytosol_0)
   Genes: Brevinema_sp._MAG_01__testmultiplegenomes.RAST.CDS.739

3. ATP:pyridoxal 5'-phosphotransferase, EC 2.7.1.35
   ATP + Pyridoxal => ADP + H+ + Pyridoxal phosphate  (cytosol_0)
   Genes: unknown gene